Iron-sulfur cluster biosynthesis in Adlercreutzia equolifaciens subsp. celatus DSM 18785

Class: Cofactor biosynthesis. Proteins placed by automatic annotation (unreviewed entries).

Member: cysteine desulfurase (EC 2.8.1.7). Genes: nifS (DMP10_01870, A0A3N0AXV7)
  (sulfur carrier)-H + L-cysteine = (sulfur carrier)-SH + L-alanine [RHEA:43892]
